Organism: Vaccinium macrocarpon
Source: MapMan bin assignment (PLAZA 5.0)

Genes assigned to this bin (7):
vmacro19865, vmacro15160, vmacro07990, vmacro20742, vmacro12598, vmacro04267, vmacro04258

MapMan bin: RNA processing > RNA modification > mRNA methylation > N6-methyladenosine methylation reading > methylation reader (ECT)
Identifier: 16.5.8.2.1
Parent bin: RNA processing > RNA modification > mRNA methylation > N6-methyladenosine methylation reading
